Carbohydrate-active enzymes of one genome, by CAZy family (locus or protein name [GenBank protein]).
Glycoside Hydrolases (GH) in 72 proteins; GlycosylTransferases (GT) in 41 proteins; Polysaccharide Lyases (PL) in 2 proteins; Carbohydrate Esterases (CE) in 5 proteins; Carbohydrate-Binding Modules (CBM) in 13 proteins

GH1
  C0074_16940 [AUN63213.1]
  C0074_19980 [AUN63757.1]
  C0074_21080 [AUN63967.1]
  C0074_13430 [AUN62575.1]
  C0074_20070 [AUN63774.1]
  C0074_18695 [AUN63519.1]
  C0074_07600 [AUN61495.1]
  C0074_21500 [AUN64045.1]
  C0074_04105 [AUN60867.1]
  C0074_27165 [AUN65359.1]
  C0074_27140 [AUN65316.1]
GH2
  C0074_22395 [AUN64213.1]
  C0074_11490 (LacZ) [AUN62214.1]
GH3
  C0074_16905 [AUN63206.1]
  C0074_08940 [AUN61737.1]
GH4
  C0074_00575 [AUN60233.1]
  C0074_09615 [AUN61863.1]
  C0074_10025 [AUN61943.1]
  C0074_25105 [AUN64718.1]
  C0074_11930 [AUN62295.1]
  C0074_25480 [AUN64789.1]
  C0074_01310 [AUN65082.1]
GH5+CBM35
  C0074_20075 [AUN63775.1]
GH8
  C0074_24430 [AUN64595.1]
  C0074_24390 [AUN64588.1]
GH13
  C0074_24690 [AUN64641.1]
  C0074_16160 [AUN63074.1]
  C0074_12775 [AUN62450.1]
  C0074_01320 (TreC) [AUN60368.1]
GH18
  C0074_09440 [AUN61830.1]
GH23
  C0074_21860 [AUN64115.1]
  C0074_15310 [AUN62921.1]
  C0074_00255 [AUN60172.1]
  C0074_19015 [AUN63582.1]
  C0074_02470 [AUN65097.1]
GH23+CBM50+CBM50
  C0074_03730 [AUN60795.1]
GH24
  C0074_16000 [AUN63046.1]
  C0074_19040 [AUN63587.1]
  C0074_05375 [AUN65120.1]
GH31
  C0074_25115 [AUN64720.1]
  C0074_07630 [AUN61500.1]
GH32
  C0074_05690 [AUN61162.1]
  C0074_21140 [AUN65259.1]
GH33
  C0074_11605 [AUN62235.1]
GH36
  C0074_26065 [AUN64897.1]
GH37
  C0074_15300 (TreA) [AUN62919.1]
  C0074_24320 (TreF) [AUN64575.1]
GH42
  C0074_04910 [AUN61018.1]
GH43
  C0074_03145 [AUN60691.1]
GH43+CBM91
  C0074_01705 [AUN60434.1]
  C0074_21955 [AUN64131.1]
GH53
  C0074_04905 [AUN61017.1]
GH63
  C0074_22420 [AUN64218.1]
GH77
  C0074_23890 [AUN64491.1]
GH78
  C0074_13045 [AUN62500.1]
GH102
  C0074_20625 [AUN63880.1]
GH103
  C0074_19895 [AUN63740.1]
GH105
  C0074_15770 [AUN63004.1]
GH108
  C0074_10225 [AUN61979.1]
GH186
  C0074_08720 (MdoG) [AUN61697.1]
  C0074_13340 (MdoD) [AUN62557.1]
GHnc
  C0074_19075 [AUN63594.1]
  C0074_24680 [AUN64639.1]
  C0074_27635 [AUN65392.1]
  C0074_10410 (fragment) [AUN62012.1]
  C0074_10415 (fragment) [AUN62013.1]
  C0074_08895 [AUN65160.1]
GT1
  C0074_16565 (fragment) [AUN63145.1]
  C0074_17850 [AUN63381.1]
  C0074_16570 (fragment) [AUN63146.1]
  C0074_27720 [AUN65407.1]
GT2
  C0074_24895 [AUN64680.1]
  C0074_24400 (BcsA) [AUN64589.1]
  C0074_00625 (PgaC) [AUN60242.1]
  C0074_24820 [AUN64667.1]
  C0074_08725 [AUN61698.1]
  C0074_24450 (BcsA) [AUN64599.1]
  C0074_24200 [AUN64553.1]
  C0074_24885 [AUN64678.1]
GT4
  C0074_24880 [AUN64677.1]
  C0074_24875 [AUN64676.1]
  C0074_16520 [AUN63137.1]
  C0074_16515 [AUN63136.1]
GT4+GT4
  C0074_16525 [AUN63138.1]
GT5
  C0074_23935 [AUN64500.1]
GT9
  C0074_24840 [AUN64671.1]
  C0074_09340 [AUN61810.1]
  C0074_24870 (RfaQ) [AUN64675.1]
  C0074_24845 [AUN64672.1]
  C0074_24860 (fragment) [AUN65285.1]
GT19
  C0074_03580 [AUN60773.1]
GT20
  C0074_15785 [AUN63007.1]
GT26
  C0074_26545 [AUN64985.1]
GT28
  C0074_03045 (MurG) [AUN60671.1]
GT30
  C0074_24890 [AUN64679.1]
GT35
  C0074_23930 [AUN64499.1]
  C0074_23895 [AUN64492.1]
GT51
  C0074_23020 [AUN64333.1]
  C0074_03420 (MrcB) [AUN60742.1]
  C0074_23795 [AUN64473.1]
  C0074_18845 [AUN63549.1]
GT56
  C0074_26535 [AUN64983.1]
GT73
  C0074_24850 [AUN64673.1]
GT83
  C0074_24185 [AUN64550.1]
GT119
  C0074_03040 [AUN60670.1]
  C0074_06570 [AUN61322.1]
GT120
  C0074_26540 [AUN64984.1]
GT121
  C0074_24855 [AUN65284.1]
PL14
  C0074_16585 (fragment) [AUN63149.1]
PL22
  C0074_21165 [AUN63983.1]
CE4
  C0074_12500 [AUN62396.1]
CE4+GH153
  C0074_00630 (PgaB) [AUN65076.1]
CE8
  C0074_07275 [AUN61433.1]
CE9
  C0074_06740 [AUN61346.1]
CE11
  C0074_03075 (LpxC) [AUN60677.1]
CBM34+GH13
  C0074_04460 [AUN60931.1]
CBM41+CBM48+GH13
  C0074_03400 [AUN60739.1]
CBM48+GH13
  C0074_23950 [AUN64503.1]
  C0074_23945 [AUN64502.1]
CBM50
  C0074_20260 [AUN63810.1]
  C0074_12165 [AUN62336.1]
  C0074_21425 [AUN64030.1]
  C0074_15680 [AUN62986.1]

Name of this entry: Klebsiella pneumoniae LS356.